Solute transport > carrier-mediated transport > TOC superfamily > transport protein (TSUP)
Malus domestica, MapMan bin assignment (PLAZA 5.0)

Identifier: 24.2.6.2
Parent bin: Solute transport > carrier-mediated transport > TOC superfamily

Genes assigned to this bin (13):
MD02G1149600, MD05G1336700, MD08G1118000, MD09G1210100, MD09G1210200, MD09G1210300, MD12G1100900, MD14G1095100, MD14G1095200, MD15G1097500, MD15G1264200, MD17G1190800, MD17G1192400
